A KEGG organism pathway
Organism: Ornithinimicrobium cryptoxanthini (Prokaryotes > Bacteria > Actinomycetota > Ornithinimicrobium)
Projected from a reference pathway through KEGG orthologs, so not all of it need apply to this organism.

[Reaction sequence 1]
1) L-Aspartate => 4-Phospho-L-aspartate. ATP + L-Aspartate <=> ADP + 4-Phospho-L-aspartate (R00480, EC 2.7.2.4). Catalysed by aspartate kinase: NF557_12190.
2) 4-Phospho-L-aspartate => L-Aspartate 4-semialdehyde. L-Aspartate 4-semialdehyde + Orthophosphate + NADP+ <=> 4-Phospho-L-aspartate + NADPH + H+ (R02291, EC 1.2.1.11). Catalysed by aspartate-semialdehyde dehydrogenase: NF557_12195.
3) L-Aspartate 4-semialdehyde <=> L-Homoserine. L-Homoserine + NAD+ <=> L-Aspartate 4-semialdehyde + NADH + H+ (R01773, EC 1.1.1.3). Catalysed by homoserine dehydrogenase: NF557_14005. Alternatively: L-Homoserine + NADP+ <=> L-Aspartate 4-semialdehyde + NADPH + H+ (R01775, EC 1.1.1.3). Catalysed by homoserine dehydrogenase: NF557_14005.
4) L-Homoserine => O-Phospho-L-homoserine. ATP + L-Homoserine <=> ADP + O-Phospho-L-homoserine (R01771, EC 2.7.1.39). Catalysed by homoserine kinase: NF557_12980.
5) O-Phospho-L-homoserine => L-Threonine. O-Phospho-L-homoserine + H2O <=> L-Threonine + Orthophosphate (R01466, EC 4.2.3.1). Catalysed by threonine synthase: thrC (NF557_12985).

[Reaction sequence 2]
1) Glycine + Lipoylprotein <=> [Protein]-S8-aminomethyldihydrolipoyllysine + CO2 (R03425, EC 1.4.4.2). Catalysed by glycine cleavage system P protein (glycine dehydrogenase): gcvP (NF557_08500).
2) [Protein]-S8-aminomethyldihydrolipoyllysine + Tetrahydrofolate <=> Dihydrolipoylprotein + 5,10-Methylenetetrahydrofolate + Ammonia (R04125, EC 2.1.2.10). Catalysed by glycine cleavage system T protein (aminomethyltransferase): gcvT (NF557_06345).
3) Dihydrolipoylprotein => Lipoylprotein. Dihydrolipoylprotein + NAD+ <=> Lipoylprotein + NADH + H+ (R03815, EC 1.8.1.4). Catalysed by dihydrolipoyl dehydrogenase: lpdA (NF557_06325), lpdA (NF557_15245).
4) From the substrate of step 2: Glycine + Tetrahydrofolate => Ammonia + 5,10-Methylenetetrahydrofolate. Glycine + Tetrahydrofolate + NAD+ <=> 5,10-Methylenetetrahydrofolate + Ammonia + CO2 + NADH + H+ (R01221, EC 1.4.1.27). Catalysed by glycine cleavage system P protein (glycine dehydrogenase): gcvP; dihydrolipoyl dehydrogenase: lpdA; glycine cleavage system T protein (aminomethyltransferase): gcvT; glycine cleavage system H protein: gcvH (NF557_08475).

[Reaction sequence 3 (genes listed for only part of it)]
1) 3-Phospho-D-glycerate <=> 3-Phosphonooxypyruvate. 3-Phospho-D-glycerate + NAD+ <=> 3-Phosphonooxypyruvate + NADH + H+ (R01513, EC 1.1.1.95). Catalysed by D-3-phosphoglycerate dehydrogenase / 2-oxoglutarate reductase: NF557_10885.
2) 3-Phosphonooxypyruvate <=> O-Phospho-L-serine. O-Phospho-L-serine + 2-Oxoglutarate <=> 3-Phosphonooxypyruvate + L-Glutamate (R04173, EC 2.6.1.52). Catalysed by phosphoserine aminotransferase: serC (NF557_10880).
3) O-Phospho-L-serine => L-Serine. Reaction R00582. No gene is listed for this step.

[Further reactions]
- Glycine <=> L-Serine. 5,10-Methylenetetrahydrofolate + Glycine + H2O <=> Tetrahydrofolate + L-Serine (R00945, EC 2.1.2.1). Catalysed by glycine hydroxymethyltransferase: NF557_13960.
- L-Serine => Pyruvate. L-Serine <=> Pyruvate + Ammonia (R00220, EC 4.3.1.19). Catalysed by threonine dehydratase: ilvA (NF557_14215), ilvA (NF557_16810).
- Ectoine => N(alpha)-Acetyl-L-2,4-diaminobutyrate. Ectoine + H2O <=> N(alpha)-Acetyl-L-2,4-diaminobutyrate (R09800, EC 3.5.4.44). Catalysed by ectoine hydrolase: NF557_06670.
- L-Serine + L-Homocysteine => L-Cystathionine. L-Serine + L-Homocysteine <=> L-Cystathionine + H2O (R01290, EC 4.2.1.22). Catalysed by cystathionine beta-synthase: NF557_10330.
- 5-Hydroxyectoine <=> (2S,3S)-2-Acetamido-3-hydroxy-4-aminobutyrate. 5-Hydroxyectoine + H2O <=> (2S,3S)-2-Acetamido-3-hydroxy-4-aminobutyrate (R13638, EC 3.5.4.44). Catalysed by ectoine hydrolase: NF557_06670.
- L-Threonine <=> Glycine. L-Threonine <=> Glycine + Acetaldehyde (R00751, EC 4.1.2.48). Catalysed by threonine aldolase: NF557_06590.
- Glycine <=> L-2-Amino-3-oxobutanoic acid. Acetyl-CoA + Glycine <=> CoA + L-2-Amino-3-oxobutanoic acid (R00371, EC 2.3.1.29). Catalysed by glycine C-acetyltransferase: NF557_12860.
- Glycine <=> L-Allothreonine. L-Allothreonine <=> Glycine + Acetaldehyde (R06171, EC 4.1.2.48). Catalysed by threonine aldolase: NF557_06590.
- L-Threonine => 2-Oxobutanoate. L-Threonine <=> 2-Oxobutanoate + Ammonia (R00996, EC 4.3.1.19). Catalysed by threonine dehydratase: ilvA.
- L-Threonine => L-2-Amino-3-oxobutanoic acid. L-Threonine + NAD+ <=> L-2-Amino-3-oxobutanoic acid + NADH + H+ (R01465, EC 1.1.1.103). Catalysed by threonine 3-dehydrogenase: tdh (NF557_12855).
- L-Serine => L-Cysteine. L-Serine + Hydrogen sulfide <=> L-Cysteine + H2O (R00891, EC 4.2.1.22). Catalysed by cystathionine beta-synthase: NF557_10330.
- L-Serine => L-Tryptophan. L-Serine + Indoleglycerol phosphate <=> L-Tryptophan + D-Glyceraldehyde 3-phosphate + H2O (R02722, EC 4.2.1.20). Catalysed by tryptophan synthase alpha chain: trpA (NF557_09795); tryptophan synthase beta chain: trpB (NF557_09800).
- D-Glycerate => 2-Phospho-D-glycerate. D-Glycerate + ATP <=> 2-Phospho-D-glycerate + ADP (R08572, EC 2.7.1.165). Catalysed by glycerate 2-kinase: NF557_06355, NF557_06420.
- 2-Phospho-D-glycerate <=> 3-Phospho-D-glycerate (R01518, EC 5.4.2.12). Catalysed by 2,3-bisphosphoglycerate-independent phosphoglycerate mutase: gpmI (NF557_02715).

Name of this pathway: Glycine, serine and threonine metabolism - Ornithinimicrobium cryptoxanthini
KEGG pathway ocp00260
Class: Metabolism > Amino acid metabolism

[Modules complete in this genome]
- Threonine biosynthesis, aspartate => homoserine => threonine (M00018)
- Glycine cleavage system (M00621)
